IMP biosynthesis via salvage pathway in Pachysolen tannophilus NRRL Y-2460

Class: Purine metabolism. Proteins placed by automatic annotation (unreviewed entries).

Other members. Genes: PACTADRAFT_50021 (A0A1E4TU49)
